Vesicle trafficking > endocytic trafficking > endocytic recycling > regulatory protein (EHD)
Erigeron canadensis, MapMan bin assignment (PLAZA 5.0)

Identifier: 22.4.4.1
Parent bin: Vesicle trafficking > endocytic trafficking > endocytic recycling

Genes assigned to this bin (3):
- ECA100G0010
- ECA236G1779
- ECA240G1892
